Exchange and demand reactions in Virgibacillus siamensis Marseille P2607
Subsystem of EMBL GEMs Virgibacillus siamensis Marseille P2607, a genome-scale metabolic model of Virgibacillus siamensis Marseille P2607. It holds 197 reactions.

Boundary reactions, extracellular space, both ways: D-Glucose; H2O; 2',3'-Cyclic AMP; 2',3'-Cyclic CMP; 2',3'-Cyclic GMP; 2',3'-Cyclic UMP; H+; 2 Hydroxymethyl phenol; 2-Phosphoglycolate; L-Leucine; 3'-AMP; 3'-cmp; 3'-GMP; 3-Methylbutanoic acid; L-alanine-D-glutamate-meso-2,6-diaminoheptanedioate; 3'-UMP; 4-Hydroxybenzaldehyde; 4-Hydroxybenzoate; L-Alanine; Chloride; L-alanine-D-glutamate-meso-2,6-diaminoheptanedioate-D-alanine; 5-Methylthio-D-ribose; L-Arabinose; L Arabinitol; Acetoacetate; Acetaldehyde; N-Acetyl-D-glucosamine; Choline; N-Acetylneuraminate; Phosphate; Riboflavin; Adenosine; Ammonium; 2-Oxoglutarate; L-Malate; D-Alanyl-D-alanine; L-Cysteine; D-Alanine; L-Glutamine; Glycine; L-Serine; L-Threonine; L-Arginine; Allantoin; Cys-Gly; Maltose; Amylose (n=300 repeat units, alpha-1,4-glc); N-Acetyl-D-glucosamine(anhydrous)N-Acetylmuramic acid; D Arabinose; Fe3+; Arbutin; L-Lysine; Ornithine; L-Aspartate; Potassium; L-Proline; Cellobiose; Methanol; Alpha Methyl D glucoside; Beta Methylglucoside; R R 2 3 Butanediol; Butanesulfonate; Butyrate (n-C4:0); Benzaldehyde; Benzoate; Calcium; 1,5-Diaminopentane; Cellulose (n=6 repeating units); Choline sulfate; Magnesium; Mn2+; Co2+; Zinc; Succinate; CO2; L-Carnitine; Cu2+; Cu+; O2; L-Glutamate; Cytidine; Deoxyadenosine; Decanoate (n-C10:0); Deoxycytidine; Dodecanoate (n-C12:0); 2-Dehydro-3-deoxy-D-gluconate; D-Lactate; Deoxyribose; D-Serine; Deoxyuridine; D-Galacturonate; Hexadecanoate (n-C16:0); Hexadecenoate (n-C16:1); Octadecenoate (n-C18:1); Tetradecanoate (n-C14:0); Ethanolamine; Fe2+; D-Fructose; Fumarate; Sn-Glycero-3-phosphoethanolamine; D-Galactose; Galactitol; Reduced glutathione; D-Gluconate; D Gluconate; D-Glucuronate; Beta-1,3/1,4-glucan (Barley, n=6, Glc beta1->3,4 Glc); Beta-1,3/1,4-glucan (Barley, n=4, Glc beta1->3,4 Glc); Glycerol 3-phosphate; Glycine betaine; Glycolate; Glycogen (n=1500 repeat units) (glc alpha 1,4/6 glc); Glycerol; Guanosine; Oxidized glutathione; Hydrogen peroxide; Guanine; Hydrogen sulfide; Protoheme; Hexanesulfonate; L-Histidine; 4-Hydroxyphenylacetate; Hydroquinone; Hypoxanthine; Taurine; L-Idonate; L-Isoleucine; Myo-Inositol; Lactose; L-alanine-L-glutamate; L-Lactate; Laminaribiose; D-Malate; Maltoheptaose; D-Mannose; Two linked disacharide pentapeptide murein units (uncrosslinked, middle of chain); Two disacharide linked murein units, pentapeptide crosslinked tetrapeptide (A2pm->D-ala) (middle of chain); Two disacharide linked murein units, pentapeptide corsslinked tripeptide (A2pm->A2pm) (middle of chain); Three linked disacharide pentapeptide murein units (uncrosslinked, middle of chain); Three disacharide linked murein units (pentapeptide crosslinked tetrapeptide (A2pm->D-ala) tetrapeptide corsslinked tetrapeptide (A2pm->D-ala)) (middle of chain); Two disacharide linked murein units, tetrapeptide corsslinked tetrapeptide (A2pm->D-ala) (middle of chain); Three disacharide linked murein units (tetrapeptide crosslinked tetrapeptide (A2pm->D-ala) & tetrapeptide corsslinked tetrapeptide (A2pm->D-ala)) (middle of chain); Two linked disacharide pentapeptide and tetrapeptide murein units (uncrosslinked, middle of chain); Two linked disacharide tetrapeptide murein units (uncrosslinked, middle of chain); Two linked disacharide tetrapeptide and tripeptide murein units (uncrosslinked, middle of chain); Two linked disacharide pentapeptide and tripeptide murein units (uncrosslinked, middle of chain); Melibiose; L-Methionine; L Methionine S oxide; D-Mannitol.

Boundary reactions, extracellular space, both ways: Molybdate; Undecaprenyl-diphospho-N-acetylmuramoyl-(N-acetylglucosamine)-L-ala-D-glu-meso-2,6-diaminopimeloyl-D-ala-D-ala; Undecaprenyl diphosphate; Methanesulfonate; UMP; Nitrate; Nitric oxide; Uridine; Undecaprenyl diphosphate galactose-rhamnose-mannose-abequose-acetyl; Octanoate (n-C8:0); Phenylacetic acid; (R)-Pantothenate; Phenylpropanoate; L-Prolinylglycine; Putrescine; Pyridoxine; Sulfate; Urate; L-Valine; Raffinose; Ribitol; Spermidine; D-Ribose; Salicin; D-Sorbitol; Shikimate; Sulfur; Sucrose; L-tartrate; Thiamin; Thymidine; Thymine; Trimethylamine; Trimethylamine N-oxide; Trehalose; Tetradecenoate (n-C14:1); Undecaprenyl phosphate; Uracil; Xanthine; Xylan (12 backbone units, 3 glcur side chain); Xylan (4 backbone units, 1 glcur side chain); Xylan (8 backbone units, 2 glcur side chain); Xylotriose; D-Xylose; Xylobiose.

Boundary reactions, cytosol, leaves the system: Bis-molybdopterin guanine dinucleotide; (2R,4S)-2-methyl-2,3,3,4-tetrahydroxytetrahydrofuran.